# Alanine, aspartate and glutamate metabolism - Paenibacillus taichungensis
KEGG pathway ptac00250
Organism: Paenibacillus taichungensis (Prokaryotes > Bacteria > Bacilli > Paenibacillus)
The steps and any description are KEGG's general ones. This genome's genes are matched to them by orthology.
Only part of this genome's gene assignments is listed here.
Class: Metabolism > Amino acid metabolism

## Reactions
L-Glutamate <=> Ammonia + 2-Oxoglutarate. L-Glutamate + NADP+ + H2O <=> 2-Oxoglutarate + Ammonia + NADPH + H+ (R00248, EC 1.4.1.13, 1.4.1.4). Catalysed by glutamate dehydrogenase (NADP+): gdhA (ACJYJG_23700); glutamate synthase (NADPH) small chain: ACJYJG_19165.
L-Glutamine + 2-Oxoglutarate => L-Glutamate. 2 L-Glutamate + NADP+ <=> L-Glutamine + 2-Oxoglutarate + NADPH + H+ (R00114, EC 1.4.1.13). Catalysed by glutamate synthase (NADPH) small chain: ACJYJG_19165.
L-Glutamate => L-Glutamine. ATP + L-Glutamate + Ammonia <=> ADP + Orthophosphate + L-Glutamine (R00253, EC 6.3.1.2). Catalysed by glutamine synthetase: glnA (ACJYJG_09415), glnA (ACJYJG_19415).
L-Glutamine => Ammonia + L-Glutamate. L-Glutamine + H2O <=> L-Glutamate + Ammonia (R00256, EC 3.5.1.2, 6.3.5.5). Catalysed by glutaminase: glsA (ACJYJG_21390); carbamoyl-phosphate synthase large subunit: carB (ACJYJG_22040); carbamoyl-phosphate synthase small subunit: carA (ACJYJG_22045); phosphoribosylformylglycinamidine synthase subunit PurQ / glutaminase: purQ (ACJYJG_04155).
L-Glutamine => Carbamoyl phosphate. 2 ATP + L-Glutamine + HCO3- + H2O <=> 2 ADP + Orthophosphate + L-Glutamate + Carbamoyl phosphate (R00575, EC 6.3.5.5). Catalysed by carbamoyl-phosphate synthase large subunit: carB; carbamoyl-phosphate synthase small subunit: carA.
L-Glutamine => 5-Phosphoribosylamine. 5-Phosphoribosylamine + Diphosphate + L-Glutamate <=> L-Glutamine + 5-Phospho-alpha-D-ribose 1-diphosphate + H2O (R01072, EC 2.4.2.14). Catalysed by amidophosphoribosyltransferase: purF (ACJYJG_04165).
(S)-1-Pyrroline-5-carboxylate <=> L-Glutamate. (S)-1-Pyrroline-5-carboxylate + NAD+ + 2 H2O <=> L-Glutamate + NADH + H+ (R00707, EC 1.2.1.88). Catalysed by 1-pyrroline-5-carboxylate dehydrogenase: pruA (ACJYJG_06100).
(S)-1-Pyrroline-5-carboxylate <=> L-Glutamate. (S)-1-Pyrroline-5-carboxylate + NADP+ + 2 H2O <=> L-Glutamate + NADPH + H+ (R00708, EC 1.2.1.88). Catalysed by 1-pyrroline-5-carboxylate dehydrogenase: pruA.
N6-(1,2-Dicarboxyethyl)-AMP => Fumarate. N6-(1,2-Dicarboxyethyl)-AMP <=> Fumarate + AMP (R01083, EC 4.3.2.2). Catalysed by adenylosuccinate lyase: purB (ACJYJG_04140).
N-(L-Arginino)succinate => Fumarate. N-(L-Arginino)succinate <=> Fumarate + L-Arginine (R01086, EC 4.3.2.1). Catalysed by argininosuccinate lyase: argH (ACJYJG_23785), argH (ACJYJG_28130).
